Organism: Cucumis sativus
Source: MapMan bin assignment (MapMan store resource 536)

Component SecA1 (1):
csav3_5g029690

Component SecY1 (1):
csav3_1g029510

Component SecE1 (1):
csav3_3g013300

MapMan bin: Protein translocation > chloroplast > thylakoid membrane Sec1 translocation system
Identifier: 23.1.5
Parent bin: Protein translocation > chloroplast
Child terms with annotated genes: Protein translocation > chloroplast > thylakoid membrane Sec1 translocation system > component SecA1 (1); Protein translocation > chloroplast > thylakoid membrane Sec1 translocation system > component SecY1 (1); Protein translocation > chloroplast > thylakoid membrane Sec1 translocation system > component SecE1 (1)
